Bacteriochlorophyll biosynthesis in Marivita hallyeonensis

Class: Porphyrin-containing compound metabolism. Proteins placed by automatic annotation (unreviewed entries).

Member: magnesium chelatase (EC 6.6.1.1). Genes: SAMN05443551_2611 (A0A1M5UFT6)
  protoporphyrin IX + Mg(2+) + ATP + H2O = Mg-protoporphyrin IX + ADP + phosphate + 3 H(+) [RHEA:13961]
Member: chlorophyllide a reductase (EC 1.3.7.15). Genes: SAMN05443551_2623 (A0A1M5UFH3)
  3-deacetyl-3-(1-hydroxyethyl)bacteriochlorophyllide a + 2 oxidized [2Fe-2S]-[ferredoxin] + ADP + phosphate = 3-devinyl-3-(1-hydroxyethyl)chlorophyllide a + 2 reduced [2Fe-2S]-[ferredoxin] + ATP + H2O + H(+) [RHEA:48948]
  bacteriochlorophyllide a + 2 oxidized [2Fe-2S]-[ferredoxin] + ADP + phosphate = 3-acetyl-3-devinylchlorophyllide a + 2 reduced [2Fe-2S]-[ferredoxin] + ATP + H2O + H(+) [RHEA:48944]
  3-deacetyl-3-vinylbacteriochlorophyllide a + 2 oxidized [2Fe-2S]-[ferredoxin] + ADP + phosphate = chlorophyllide a + 2 reduced [2Fe-2S]-[ferredoxin] + ATP + H2O + H(+) [RHEA:37051]
Other members. Genes: SAMN05443551_2622 (A0A1M5UFG7)
